MapMan bin: Protein translocation > chloroplast > inner envelope Sec2 post-import insertion system > component SecE2
Species: Brassica oleracea
Database: MapMan bin assignment (PLAZA 5.0)
Identifier: 23.1.4.3
Parent bin: Protein translocation > chloroplast > inner envelope Sec2 post-import insertion system

Genes assigned to this bin (1):
- BolC3t19964H
